AMP biosynthesis via salvage pathway in Liquorilactobacillus cacaonum DSM 21116

Class: Purine metabolism. Proteins placed by automatic annotation (unreviewed entries).

Sub-pathway: AMP from ADP
Step 1 of 1: adenylate kinase (EC 2.7.4.3). Genes: adk (FC80_GL001430, A0A0R2CEC7)
  AMP + ATP = 2 ADP [RHEA:12973]

Sub-pathway: AMP from adenine
Step 1 of 1: adenine phosphoribosyltransferase (EC 2.4.2.7). Genes: apt (FC80_GL000633, A0A0R2CSI0)
  AMP + diphosphate = 5-phospho-alpha-D-ribose 1-diphosphate + adenine [RHEA:16609]
